Organism: Labedaea rhizosphaerae. Proteins placed by automatic annotation (unreviewed entries).

Sub-pathway: sn-glycerol 3-phosphate from glycerol
Step 1 of 1: glycerol kinase (EC 2.7.1.30). Genes: glpK (EV186_10626, A0A4R6S247)
  glycerol + ATP = sn-glycerol 3-phosphate + ADP + H(+) [RHEA:21644]

Pathway: glycerol degradation via glycerol kinase pathway (polyol metabolism) in Labedaea rhizosphaerae.
